MapMan bin: Photosynthesis > photophosphorylation > chlororespiration > NADH dehydrogenase-like (NDH) complex > assembly and maintenance
Species: Oryza sativa ssp. indica
Database: MapMan bin assignment (PLAZA 5.0)
Identifier: 1.1.8.1.6
Parent bin: Photosynthesis > photophosphorylation > chlororespiration > NADH dehydrogenase-like (NDH) complex
Child terms with annotated genes: Photosynthesis > photophosphorylation > chlororespiration > NADH dehydrogenase-like (NDH) complex > assembly and maintenance > ndhA-specific mRNA splicing factor (1); Photosynthesis > photophosphorylation > chlororespiration > NADH dehydrogenase-like (NDH) complex > assembly and maintenance > assembly factor (CRR9) (1); Photosynthesis > photophosphorylation > chlororespiration > NADH dehydrogenase-like (NDH) complex > assembly and maintenance > assembly factor (PQL3) (1); Photosynthesis > photophosphorylation > chlororespiration > NADH dehydrogenase-like (NDH) complex > assembly and maintenance > Cpn60 chaperonin heterodimer (4); Photosynthesis > photophosphorylation > chlororespiration > NADH dehydrogenase-like (NDH) complex > assembly and maintenance > assembly factor (CRR1) (2); Photosynthesis > photophosphorylation > chlororespiration > NADH dehydrogenase-like (NDH) complex > assembly and maintenance > assembly factor (CRR3) (1); Photosynthesis > photophosphorylation > chlororespiration > NADH dehydrogenase-like (NDH) complex > assembly and maintenance > assembly factor (CRR6) (1); Photosynthesis > photophosphorylation > chlororespiration > NADH dehydrogenase-like (NDH) complex > assembly and maintenance > assembly factor (NDF5) (1); Photosynthesis > photophosphorylation > chlororespiration > NADH dehydrogenase-like (NDH) complex > assembly and maintenance > assembly factor (CRR41) (1); Photosynthesis > photophosphorylation > chlororespiration > NADH dehydrogenase-like (NDH) complex > assembly and maintenance > assembly factor (CRR42) (1)

Photosynthesis > photophosphorylation > chlororespiration > NADH dehydrogenase-like (NDH) complex > assembly and maintenance > ndhA-specific mRNA splicing factor (1):
- OsR498G0203053700.01

Photosynthesis > photophosphorylation > chlororespiration > NADH dehydrogenase-like (NDH) complex > assembly and maintenance > assembly factor (CRR9) (1):
OsR498G0409343100.01

Photosynthesis > photophosphorylation > chlororespiration > NADH dehydrogenase-like (NDH) complex > assembly and maintenance > assembly factor (PQL3) (1):
OsR498G0408921900.01

Photosynthesis > photophosphorylation > chlororespiration > NADH dehydrogenase-like (NDH) complex > assembly and maintenance > Cpn60 chaperonin heterodimer (4):
OsR498G0202806100.01, OsR498G0307400200.01, OsR498G0611505800.01, OsR498G1221297100.01

Photosynthesis > photophosphorylation > chlororespiration > NADH dehydrogenase-like (NDH) complex > assembly and maintenance > assembly factor (CRR1) (2):
- OsR498G0305124000.01
- OsR498G0305127300.01

Photosynthesis > photophosphorylation > chlororespiration > NADH dehydrogenase-like (NDH) complex > assembly and maintenance > assembly factor (CRR3) (1):
OsR498G0917046000.01

Photosynthesis > photophosphorylation > chlororespiration > NADH dehydrogenase-like (NDH) complex > assembly and maintenance > assembly factor (CRR6) (1):
OsR498G0815270100.01

Photosynthesis > photophosphorylation > chlororespiration > NADH dehydrogenase-like (NDH) complex > assembly and maintenance > assembly factor (NDF5) (1):
- OsR498G0307046600.01

Photosynthesis > photophosphorylation > chlororespiration > NADH dehydrogenase-like (NDH) complex > assembly and maintenance > assembly factor (CRR41) (1):
- OsR498G0101752900.01

Photosynthesis > photophosphorylation > chlororespiration > NADH dehydrogenase-like (NDH) complex > assembly and maintenance > assembly factor (CRR42) (1):
OsR498G0713575100.01
